Pathway: ABC transporters - Cellulomonas shaoxiangyii
KEGG pathway celz02010
Organism: Cellulomonas shaoxiangyii (Prokaryotes > Bacteria > Actinomycetota > Cellulomonas)
Projected from a reference pathway through KEGG orthologs, so not all of it need apply to this organism.
Class: Environmental Information Processing > Membrane transport

The ATP-binding cassette (ABC) transporters form one of the largest known protein families, and are widespread in bacteria, archaea, and eukaryotes. They couple ATP hydrolysis to active transport of a wide variety of substrates such as ions, sugars, lipids, sterols, peptides, proteins, and drugs. The structure of a prokaryotic ABC transporter usually consists of three components; typically two integral membrane proteins each having six transmembrane segments, two peripheral proteins that bind and hydrolyze ATP, and a periplasmic (or lipoprotein) substrate-binding protein. Many of the genes for the three components form operons as in fact observed in many bacterial and archaeal genomes. On the other hand, in a typical eukaryotic ABC transporter, the membrane spanning protein and the ATP-binding protein are fused, forming a multi-domain protein with the membrane-spanning domain (MSD) and the nucleotide-binding domain (NBD).

Interactions and regulation (reference wiring, genes placed by orthology):
Key: -> activation, -| inhibition, => induced expression, =| repressed expression, --- binding, -+- dissociation, ..> indirect effect, -/- lost interaction, ... state change.
Orthophosphate is linked to the complex of E5225_14565 [pstB] + pstA + pstC + pstS (relation type not given)
Alkanesulfonate is linked to the complex of E5225_11220 [ssuB] + E5225_11230 [ssuC] + E5225_11225 [ssuA] (relation type not given)
Thiamine is linked to the complex of E5225_15975 [thiQ] + E5225_15980 [thiP] + E5225_15985 [thiB] (relation type not given)
Molybdate is linked to the complex of E5225_09425 [modC] + modB + modA (relation type not given)
L-Glutamate is linked to the complex of E5225_10500 [gluA] + E5225_10515 [gluD] + E5225_10510 [gluC] + E5225_10505 [gluB] (relation type not given)
Maltose/Maltodextrin is linked to ugpC (relation type not given)
Betaine/Choline/L-Proline is linked to the complex of E5225_11410 [opuA] + E5225_11415 [opuBD]/E5225_11420 [opuBD] + E5225_11425 [opuC] (relation type not given)
Galactose oligosaccharide/Cyclomaltodextrin/Maltodextrin is linked to the complex of ugpC + E5225_03655 [ganQ]/E5225_06595 [ganQ] + E5225_03650 [ganP]/E5225_06590 [ganP] + E5225_03645 [cycB]/E5225_06585 [cycB] (relation type not given)
L-Valine/L-Leucine/L-Isoleucine is linked to the complex of E5225_07830 [livF] + E5225_07835 [livG] + E5225_07840 [livM] + E5225_07845 [livH] + E5225_07825 [livK] (relation type not given)
Melibiose/Raffinose/Isomaltotriose is linked to the complex of ugpC + E5225_02140 [msmG]/E5225_12270 [msmG]/E5225_12535 [msmG] + E5225_02135 [msmF]/E5225_12275 [msmF]/E5225_12530 [msmF] + E5225_02130 [msmE]/E5225_12280 [msmE]/E5225_12525 [msmE] (relation type not given)
Mannitol/D-Sorbitol is linked to ugpC (relation type not given)
D-Methionine is linked to the complex of E5225_01540 [metN] + E5225_01535 [metI] + E5225_01530 [metQ] (relation type not given)
Urea is linked to the complex of urtE + urtD + urtC + urtB + urtA (relation type not given)
Sucrose/Maltose/alpha,alpha-Trehalose is linked to the complex of E5225_01450 [aglE] + ugpC + E5225_01460 [aglG] + E5225_01455 [aglF] (relation type not given)
Aldotetraouronic acid is linked to the complex of E5225_02480 [lplC] group (E5225_02480 [lplC], E5225_03720 [lplC], E5225_08195 [lplC], E5225_15170 [lplC]) + E5225_03715 [lplB]/E5225_08190 [lplB]/E5225_15165 [lplB] + E5225_02485 [lplA] group (E5225_02485 [lplA], E5225_03710 [lplA], E5225_08185 [lplA], E5225_15160 [lplA]) (relation type not given)
Oligopeptide is linked to the complex of E5225_01195 [oppF] + E5225_01190 [oppD] + E5225_01185 [oppC] + E5225_01180 [oppB] + E5225_01170 [oppA] (relation type not given)
alpha,alpha-Trehalose/Maltose is linked to the complex of E5225_13190 [thuG] + E5225_13195 [thuF] + E5225_13200 [thuE] (relation type not given)
Glutathione is linked to the complex of E5225_13125 [gsiD] + E5225_13130 [gsiC] + E5225_13135 [gsiB] (relation type not given)
Cellobiose is linked to the complex of ugpC + E5225_05625 [cebG] + E5225_05630 [cebF] + E5225_05635 [cebE] (relation type not given)
alpha-1,5-L-Arabinobiose/alpha-1,5-L-Arabinotriose/alpha-1,5-L-Arabinotetraose is linked to ugpC (relation type not given)
Chitobiose is linked to the complex of E5225_11545 [dasC] + E5225_11550 [dasB] + E5225_11555 [dasA] + ugpC (relation type not given)
Coelichelin/Fe-enterobactin is linked to the complex of E5225_04735 [fagD] + E5225_04730 [fepD] + E5225_04720 [fepC] + E5225_04725 [fepG] (relation type not given)
D-Glucose/D-Mannose is linked to ugpC (relation type not given)
Adenosine/Inosine/Uridine is linked to the complex of E5225_12945 [bmpA] + E5225_12930 [nupC] + E5225_12940 [nupA] + E5225_12935 [nupB] (relation type not given)
Zinc cation is linked to the complex of E5225_06550 [znuC] + E5225_06545 [znuB] + E5225_06555 [znuA] (relation type not given)
D-Xylose is linked to E5225_05000 [xylG] (relation type not given)
D-Galactofuranose is linked to the complex of E5225_00610 [ytfQ] + E5225_00615 [ytfR] + E5225_00625 [ytfT]/E5225_00620 [ytfT] (relation type not given)
Biotin is linked to the complex of E5225_09855 [bioN] + E5225_09850 [bioM] + E5225_09845 [bioY] (relation type not given)
Biotin is linked to E5225_09845 [bioY] (relation type not given)

Genes:
E5225_11225: aliphatic sulfonate ABC transporter substrate-binding protein [K15553]
E5225_11230: ABC transporter permease [K15554]
E5225_11220: ABC transporter ATP-binding protein [K15555; EC 7.6.2.14]
modA (E5225_09415): molybdate ABC transporter substrate-binding protein [K02020]
modB (E5225_09420): molybdate ABC transporter permease subunit [K02018]
E5225_09425: ATP-binding cassette domain-containing protein [K02017; EC 7.3.2.5]
E5225_15985: thiamine ABC transporter substrate-binding protein [K02064]
E5225_15980: iron ABC transporter permease [K02063]
E5225_15975: ABC transporter ATP-binding protein [K02062; EC 7.6.2.15]
E5225_11425: glycine/betaine ABC transporter substrate-binding protein [K05845]
E5225_11415: ABC transporter permease subunit [K05846]
E5225_11420: ABC transporter permease subunit [K05846]
E5225_11410: ABC transporter ATP-binding protein [K05847; EC 7.6.2.9]
ugpC (E5225_13185): sn-glycerol-3-phosphate ABC transporter ATP-binding protein UgpC [K10112; EC 7.5.2.-]
ugpC (E5225_14505): sn-glycerol-3-phosphate ABC transporter ATP-binding protein UgpC [K10112; EC 7.5.2.-]
E5225_03645: maltose ABC transporter substrate-binding protein [K15770]
E5225_06585: extracellular solute-binding protein [K15770]
E5225_03650: ABC transporter permease subunit [K15771]
E5225_06590: ABC transporter permease subunit [K15771]
E5225_03655: sugar ABC transporter permease [K15772]
E5225_06595: ABC transporter permease subunit [K15772]
E5225_02130: extracellular solute-binding protein [K10117]
E5225_12280: extracellular solute-binding protein [K10117]
E5225_12525: extracellular solute-binding protein [K10117]
E5225_02135: sugar ABC transporter permease [K10118]
E5225_12275: sugar ABC transporter permease [K10118]
E5225_12530: sugar ABC transporter permease [K10118]
E5225_02140: carbohydrate ABC transporter permease [K10119]
E5225_12270: carbohydrate ABC transporter permease [K10119]
E5225_12535: carbohydrate ABC transporter permease [K10119]
E5225_01450: carbohydrate ABC transporter substrate-binding protein [K10232]
E5225_01455: sugar ABC transporter permease [K10233]
E5225_01460: carbohydrate ABC transporter permease [K10234]
E5225_02485: extracellular solute-binding protein [K17318]
E5225_03710: extracellular solute-binding protein [K17318]
E5225_08185: extracellular solute-binding protein [K17318]
E5225_15160: extracellular solute-binding protein [K17318]
E5225_03715: sugar ABC transporter permease [K17319]
E5225_08190: sugar ABC transporter permease [K17319]
E5225_15165: sugar ABC transporter permease [K17319]
E5225_02480: carbohydrate ABC transporter permease [K17320]
E5225_03720: carbohydrate ABC transporter permease [K17320]
E5225_08195: carbohydrate ABC transporter permease [K17320]
E5225_15170: carbohydrate ABC transporter permease [K17320]
E5225_13200: extracellular solute-binding protein [K10236]
E5225_13195: sugar ABC transporter permease [K10237]
E5225_13190: carbohydrate ABC transporter permease [K10238]
E5225_05635: extracellular solute-binding protein [K10240]
E5225_05630: sugar ABC transporter permease [K10241]
E5225_05625: carbohydrate ABC transporter permease [K10242]
E5225_11555: extracellular solute-binding protein [K17329]
E5225_11550: sugar ABC transporter permease [K17330]
E5225_11545: carbohydrate ABC transporter permease [K17331]
E5225_04975: sugar ABC transporter substrate-binding protein [K10546]
E5225_04990: sugar ABC transporter permease [K10547]
E5225_04985: ATP-binding cassette domain-containing protein [K10548; EC 7.5.2.-]
E5225_12945: BMP family ABC transporter substrate-binding protein [K07335]
E5225_12935: ABC transporter permease [K23535]
E5225_12930: ABC transporter permease [K23536]
E5225_12940: ABC transporter ATP-binding protein [K23537]
E5225_00610: ABC transporter substrate-binding protein [K23508]
E5225_00625: sugar ABC transporter permease YjfF [K23509]
E5225_00620: ABC transporter permease [K23509]
E5225_00615: sugar ABC transporter ATP-binding protein [K10820; EC 7.5.2.9]
E5225_05000: sugar ABC transporter ATP-binding protein [K10545; EC 7.5.2.10]
pstS (E5225_14580): phosphate ABC transporter substrate-binding protein PstS [K02040]
pstC (E5225_14575): phosphate ABC transporter permease subunit PstC [K02037]
pstA (E5225_14570): phosphate ABC transporter permease PstA [K02038]
E5225_14565: phosphate ABC transporter ATP-binding protein [K02036; EC 7.3.2.1]
E5225_10505: glutamate ABC transporter substrate-binding protein [K10005]
E5225_10510: amino acid ABC transporter permease [K10006]
E5225_10515: amino acid ABC transporter permease [K10007]
E5225_10500: amino acid ABC transporter ATP-binding protein [K10008; EC 7.4.2.1]
E5225_07825: amino acid ABC transporter substrate-binding protein [K01999]
E5225_07845: branched-chain amino acid ABC transporter permease [K01997]
E5225_07840: branched-chain amino acid ABC transporter permease [K01998]
E5225_07835: ABC transporter ATP-binding protein [K01995]
E5225_07830: ABC transporter ATP-binding protein [K01996]
E5225_01530: ABC transporter substrate-binding protein [K02073]
E5225_01535: ABC transporter permease [K02072]
E5225_01540: ATP-binding cassette domain-containing protein [K02071]
urtA (E5225_14415): urea ABC transporter substrate-binding protein [K11959]
urtB (E5225_14410): urea ABC transporter permease subunit UrtB [K11960]
urtC (E5225_14405): urea ABC transporter permease subunit UrtC [K11961]
urtD (E5225_14400): urea ABC transporter ATP-binding protein UrtD [K11962]
urtE (E5225_14395): urea ABC transporter ATP-binding subunit UrtE [K11963]
E5225_01170: peptide ABC transporter substrate-binding protein [K15580]
E5225_01180: ABC transporter permease [K15581]
E5225_01185: ABC transporter permease [K15582]
E5225_01190: ABC transporter ATP-binding protein [K15583]
E5225_01195: ABC transporter ATP-binding protein [K10823]
E5225_13135: ABC transporter family substrate-binding protein [K13889]
E5225_13130: ABC transporter permease [K13890]
E5225_13125: ABC transporter permease [K13891]
E5225_04735: iron-siderophore ABC transporter substrate-binding protein [K25286]
E5225_04730: iron ABC transporter permease [K23186]
E5225_04725: iron ABC transporter permease [K23187]
E5225_04720: ABC transporter ATP-binding protein [K23188; EC 7.2.2.17, 7.2.2.-]
E5225_06555: zinc ABC transporter substrate-binding protein [K09815]
E5225_06545: metal ABC transporter permease [K09816]
E5225_06550: ATP-binding cassette domain-containing protein [K09817; EC 7.2.2.20]
E5225_09845: biotin transporter BioY [K03523]
E5225_09855: energy-coupling factor transporter transmembrane protein EcfT [K16783]
E5225_09850: ABC transporter ATP-binding protein [K16784; EC 7.6.2.-]
E5225_11910: ABC transporter permease [K09811]
ftsE (E5225_11915): cell division ATP-binding protein FtsE [K09812]
E5225_07505: ABC transporter ATP-binding protein [K18887]
E5225_07510: ABC transporter ATP-binding protein [K18888]
cydC (E5225_06175): thiol reductant ABC exporter subunit CydC [K16012]
cydD (E5225_06180): thiol reductant ABC exporter subunit CydD [K16013]
E5225_11470: ABC-F family ATP-binding cassette domain-containing protein [K18230]
